Pathway: One carbon pool by folate - Ligilactobacillus acidipiscis
KEGG pathway laca00670
Organism: Ligilactobacillus acidipiscis (Prokaryotes > Bacteria > Bacilli > Ligilactobacillus)
Genes are placed on KEGG's reference pathway by orthology. The organism may not use every step.
Class: Metabolism > Metabolism of cofactors and vitamins

## C1-unit interconversion, prokaryotes (module M00140, complete in this genome)
1. Tetrahydrofolate <=> 5,10-Methylenetetrahydrofolate. 5,10-Methylenetetrahydrofolate + Glycine + H2O <=> Tetrahydrofolate + L-Serine (R00945, EC 2.1.2.1). Catalysed by glycine hydroxymethyltransferase: LAC1533_1072.
2. 5,10-Methylenetetrahydrofolate <=> 5,10-Methenyltetrahydrofolate. 5,10-Methylenetetrahydrofolate + NADP+ <=> 5,10-Methenyltetrahydrofolate + NADPH (R01220, EC 1.5.1.5). Catalysed by methylenetetrahydrofolate dehydrogenase (NADP+) / methenyltetrahydrofolate cyclohydrolase: LAC1533_0465, LAC1533_1304.
3. 5,10-Methenyltetrahydrofolate <=> 10-Formyltetrahydrofolate. 5,10-Methenyltetrahydrofolate + H2O <=> 10-Formyltetrahydrofolate + H+ (R01655, EC 3.5.4.9). Catalysed by methylenetetrahydrofolate dehydrogenase (NADP+) / methenyltetrahydrofolate cyclohydrolase: LAC1533_0465, LAC1533_1304.
4. 10-Formyltetrahydrofolate <=> Tetrahydrofolate. Tetrahydrofolate + Formate + ATP <=> ADP + Orthophosphate + 10-Formyltetrahydrofolate (R00943, EC 6.3.4.3). Catalysed by formate--tetrahydrofolate ligase: LAC1533_1259.

## Further reactions
* 5,10-Methylenetetrahydrofolate <=> Dihydrofolate. dUMP + 5,10-Methylenetetrahydrofolate <=> Dihydrofolate + dTMP (R02101, EC 2.1.1.45). Catalysed by thymidylate synthase: LAC1533_1215.
* Dihydrofolate <=> Tetrahydrofolate. Tetrahydrofolate + NAD+ <=> Dihydrofolate + NADH + H+ (R00936, EC 1.5.1.3). Catalysed by dihydrofolate reductase: LAC1533_2361.
* Dihydrofolate <=> Tetrahydrofolate. Tetrahydrofolate + NADP+ <=> Dihydrofolate + NADPH + H+ (R00939, EC 1.5.1.3). Catalysed by dihydrofolate reductase: LAC1533_2361.
* Folinic acid => 5,10-Methenyltetrahydrofolate. ATP + Folinic acid + H+ <=> ADP + Orthophosphate + 5,10-Methenyltetrahydrofolate (R02301, EC 6.3.3.2). Catalysed by 5-formyltetrahydrofolate cyclo-ligase: LAC1533_1010.
* 10-Formyltetrahydrofolate => Tetrahydrofolate. L-Methionyl-tRNA + 10-Formyltetrahydrofolate <=> Tetrahydrofolate + N-Formylmethionyl-tRNA (R03940, EC 2.1.2.9). Catalysed by methionyl-tRNA formyltransferase: LAC1533_1023.
* Folate => Tetrahydrofolate. Tetrahydrofolate + 2 NAD+ <=> Folate + 2 NADH + 2 H+ (R00937, EC 1.5.1.3). Catalysed by dihydrofolate reductase: LAC1533_2361.
* Folate => Tetrahydrofolate. Tetrahydrofolate + 2 NADP+ <=> Folate + 2 NADPH + 2 H+ (R00940, EC 1.5.1.3). Catalysed by dihydrofolate reductase: LAC1533_2361.
* Folate <=> Dihydrofolate. Dihydrofolate + NAD+ <=> Folate + NADH + H+ (R02235, EC 1.5.1.3). Catalysed by dihydrofolate reductase: LAC1533_2361.
* Folate <=> Dihydrofolate. Dihydrofolate + NADP+ <=> Folate + NADPH + H+ (R02236, EC 1.5.1.3). Catalysed by dihydrofolate reductase: LAC1533_2361.

## Modules complete in this genome
* C1-unit interconversion, prokaryotes (M00140)
